Organism: Dioscorea dumetorum
Source: MapMan bin assignment (PLAZA 5.0)

Genes assigned to this bin (1):
- DDU613G0055

MapMan bin: Redox homeostasis > tocopherol biosynthesis > phytyl-phosphate kinase (VTE6)
Identifier: 10.6.8
Parent bin: Redox homeostasis > tocopherol biosynthesis
